# Terpenoid backbone biosynthesis - Schaalia odontolytica
KEGG pathway soo00900
Organism: Schaalia odontolytica (Prokaryotes > Bacteria > Actinomycetota > Schaalia)
Genes are placed on KEGG's reference pathway by orthology. The organism may not use every step.
Class: Metabolism > Metabolism of terpenoids and polyketides

Terpenoids, also known as isoprenoids, are a large class of natural products consisting of isoprene (C5) units. There are two biosynthetic pathways, the mevalonate pathway and the non-mevalonate pathway or the MEP/DOXP pathway, for the terpenoid building blocks: isopentenyl diphosphate (IPP) and dimethylallyl diphosphate (DMAPP). The action of prenyltransferases then generates higher-order building blocks: geranyl diphosphate (GPP), farsenyl diphosphate (FPP), and geranylgeranyl diphosphate (GGPP), which are the precursors of monoterpenoids (C10), sesquiterpenoids (C15), and diterpenoids (C20), respectively. Condensation of these building blocks gives rise to the precursors of sterols (C30) and carotenoids (C40). The MEP/DOXP pathway is absent in higher animals and fungi, but in green plants the MEP/DOXP and mevalonate pathways co-exist in separate cellular compartments. The MEP/DOXP pathway, operating in the plastids, is responsible for the formation of essential oil monoterpenes and linalyl acetate, some sesquiterpenes, diterpenes, and carotenoids and phytol. The mevalonate pathway, operating in the cytosol, gives rise to triterpenes, sterols, and most sesquiterpenes.

C5 isoprenoid biosynthesis, non-mevalonate pathway (module M00096, partly present)
Step 1: D-Glyceraldehyde 3-phosphate + Pyruvate <=> 1-Deoxy-D-xylulose 5-phosphate. Pyruvate + D-Glyceraldehyde 3-phosphate <=> 1-Deoxy-D-xylulose 5-phosphate + CO2 (R05636, EC 2.2.1.7). Catalysed by 1-deoxy-D-xylulose-5-phosphate synthase: dxs (FBF35_06020).
Step 2: 1-Deoxy-D-xylulose 5-phosphate => 2-C-Methyl-D-erythritol 4-phosphate. 2-C-Methyl-D-erythritol 4-phosphate + NADP+ <=> 1-Deoxy-D-xylulose 5-phosphate + NADPH + H+ (R05688, EC 1.1.1.267). Catalysed by 1-deoxy-D-xylulose-5-phosphate reductoisomerase: FBF35_04740.
Step 3: 2-C-Methyl-D-erythritol 4-phosphate => 4-(Cytidine 5'-diphospho)-2-C-methyl-D-erythritol. 2-C-Methyl-D-erythritol 4-phosphate + CTP <=> 4-(Cytidine 5'-diphospho)-2-C-methyl-D-erythritol + Diphosphate (R05633, EC 2.7.7.60). Catalysed by 2-C-methyl-D-erythritol 4-phosphate cytidylyltransferase: FBF35_01285.
Step 4: 4-(Cytidine 5'-diphospho)-2-C-methyl-D-erythritol => 2-Phospho-4-(cytidine 5'-diphospho)-2-C-methyl-D-erythritol. 4-(Cytidine 5'-diphospho)-2-C-methyl-D-erythritol + ATP <=> 2-Phospho-4-(cytidine 5'-diphospho)-2-C-methyl-D-erythritol + ADP (R05634, EC 2.7.1.148). Catalysed by 4-diphosphocytidyl-2-C-methyl-D-erythritol kinase: FBF35_02635.
Step 5: 2-Phospho-4-(cytidine 5'-diphospho)-2-C-methyl-D-erythritol => 2-C-Methyl-D-erythritol 2,4-cyclodiphosphate. 2-Phospho-4-(cytidine 5'-diphospho)-2-C-methyl-D-erythritol <=> 2-C-Methyl-D-erythritol 2,4-cyclodiphosphate + CMP (R05637, EC 4.6.1.12). Catalysed by 2-C-methyl-D-erythritol 2,4-cyclodiphosphate synthase: FBF35_01315.
Step 6: 2-C-Methyl-D-erythritol 2,4-cyclodiphosphate => 1-Hydroxy-2-methyl-2-butenyl 4-diphosphate. 2-C-Methyl-D-erythritol 2,4-cyclodiphosphate + 2 Reduced ferredoxin <=> 1-Hydroxy-2-methyl-2-butenyl 4-diphosphate + H2O + 2 Oxidized ferredoxin (R08689, EC 1.17.7.1). Catalysed by (E)-4-hydroxy-3-methylbut-2-enyl-diphosphate synthase: ispG (FBF35_04750). Alternatively: 1-Hydroxy-2-methyl-2-butenyl 4-diphosphate + H2O + Oxidized flavodoxin <=> 2-C-Methyl-D-erythritol 2,4-cyclodiphosphate + Reduced flavodoxin (R10859, EC 1.17.7.3). Catalysed by (E)-4-hydroxy-3-methylbut-2-enyl-diphosphate synthase: ispG.
Step 7: 1-Hydroxy-2-methyl-2-butenyl 4-diphosphate => Isopentenyl diphosphate. 1-Hydroxy-2-methyl-2-butenyl 4-diphosphate + 2 Reduced ferredoxin + 2 H+ <=> Isopentenyl diphosphate + 2 Oxidized ferredoxin + H2O (R05884, EC 1.17.7.4). Catalysed by 4-hydroxy-3-methylbut-2-en-1-yl diphosphate reductase: FBF35_08065.
Step 8: Isopentenyl diphosphate <=> Dimethylallyl diphosphate. Reaction R01123. No gene is listed for this step.

C10-C20 isoprenoid biosynthesis, bacteria (module M00364, partly present)
Step 1: Dimethylallyl diphosphate + Isopentenyl diphosphate => Geranyl diphosphate. Dimethylallyl diphosphate + Isopentenyl diphosphate <=> Diphosphate + Geranyl diphosphate (R01658, EC 2.5.1.1). Catalysed by geranylgeranyl diphosphate synthase, type I: FBF35_04605.
Step 2: Geranyl diphosphate + Isopentenyl diphosphate => trans,trans-Farnesyl diphosphate. Geranyl diphosphate + Isopentenyl diphosphate <=> Diphosphate + trans,trans-Farnesyl diphosphate (R02003, EC 2.5.1.10). Catalysed by geranylgeranyl diphosphate synthase, type I: FBF35_04605.
Step 3: trans,trans-Farnesyl diphosphate + Isopentenyl diphosphate => Geranylgeranyl diphosphate. trans,trans-Farnesyl diphosphate + Isopentenyl diphosphate <=> Diphosphate + Geranylgeranyl diphosphate (R02061, EC 2.5.1.29). Catalysed by geranylgeranyl diphosphate synthase, type I: FBF35_04605.

Further reactions
Geranyl diphosphate + Isopentenyl diphosphate => 2-cis,6-trans-Farnesyl diphosphate. Geranyl diphosphate + Isopentenyl diphosphate <=> 2-cis,6-trans-Farnesyl diphosphate + Diphosphate (R08528, EC 2.5.1.68). Catalysed by short-chain Z-isoprenyl diphosphate synthase: FBF35_08085.
1-Hydroxy-2-methyl-2-butenyl 4-diphosphate => Dimethylallyl diphosphate. Dimethylallyl diphosphate + 2 Oxidized ferredoxin + H2O <=> 1-Hydroxy-2-methyl-2-butenyl 4-diphosphate + 2 Reduced ferredoxin + 2 H+ (R08210, EC 1.17.7.4). Catalysed by 4-hydroxy-3-methylbut-2-en-1-yl diphosphate reductase: FBF35_08065.
trans,trans-Farnesyl diphosphate => di-trans,poly-cis-Undecaprenyl diphosphate. trans,trans-Farnesyl diphosphate + 8 Isopentenyl diphosphate <=> di-trans,poly-cis-Undecaprenyl diphosphate + 8 Diphosphate (R06447, EC 2.5.1.31). Catalysed by undecaprenyl diphosphate synthase: FBF35_03530.

Compounds on the reference map, across all species
Pyruvate; Acetyl-CoA; D-Glyceraldehyde 3-phosphate; Isopentenyl diphosphate; Dimethylallyl diphosphate; Acetoacetyl-CoA; Geranyl diphosphate; Geranylgeranyl diphosphate; (S)-3-Hydroxy-3-methylglutaryl-CoA; (R)-Mevalonate; trans,trans-Farnesyl diphosphate; (R)-5-Phosphomevalonate; (2E,6E)-Farnesol; (R)-5-Diphosphomevalonate; all-trans-Hexaprenyl diphosphate; cis-1,4-Polyisoprene; 2-trans,6-trans-Farnesal; all-trans-Nonaprenyl diphosphate; all-trans-Octaprenyl diphosphate; all-trans-Heptaprenyl diphosphate; Protein C-terminal S-farnesyl-L-cysteine; di-trans,poly-cis-Undecaprenyl diphosphate; Protein C-terminal S-farnesyl-L-cysteine methyl ester; Phytyl diphosphate; ditrans,polycis-Polyprenyl diphosphate; Polyprenol; 2-C-Methyl-D-erythritol 4-phosphate; 4-(Cytidine 5'-diphospho)-2-C-methyl-D-erythritol; 2-Phospho-4-(cytidine 5'-diphospho)-2-C-methyl-D-erythritol; 1-Deoxy-D-xylulose 5-phosphate; 2-C-Methyl-D-erythritol 2,4-cyclodiphosphate; 1-Hydroxy-2-methyl-2-butenyl 4-diphosphate; Isoprene; 2-cis,6-trans-Farnesyl diphosphate; all-trans-Decaprenyl diphosphate; trans,octacis-Decaprenyl diphosphate; Farnesylcysteine; 2-cis,6-cis-Farnesyl diphosphate; tritrans,heptacis-Undecaprenyl diphosphate; trans,polycis-Polyprenyl diphosphate; S-Farnesyl protein; trans,trans-Farnesyl phosphate; Isopentenyl phosphate; (R)-Mevalonate 3-phosphate; (R)-Mevalonate 3,5-bisphosphate; trans-Anhydromevalonate 5-phosphate

Related pathways
Glycolysis / Gluconeogenesis; Ubiquinone and other terpenoid-quinone biosynthesis; Cysteine and methionine metabolism
